Pathway: Protein processing in endoplasmic reticulum - Clostridium diolis
KEGG pathway cdy04141
Organism: Clostridium diolis (Prokaryotes > Bacteria > Clostridia > Clostridium)
The steps and any description are KEGG's general ones. This genome's genes are matched to them by orthology.
Class: Genetic Information Processing > Folding, sorting and degradation

The endoplasmic reticulum (ER) is a subcellular organelle where proteins are folded with the help of lumenal chaperones. Newly synthesized peptides enter the ER via the sec61 pore and are glycosylated. Correctly folded proteins are packaged into transport vesicles that shuttle them to the Golgi complex. Misfolded proteins are retained within the ER lumen in complex with molecular chaperones. Proteins that are terminally misfolded bind to BiP and are directed toward degradation through the proteasome in a process called ER-associated degradation (ERAD). Accumulation of misfolded proteins in the ER causes ER stress and activates a signaling pathway called the unfolded protein response (UPR). In certain severe situations, however, the protective mechanisms activated by the UPR are not sufficient to restore normal ER function and cells die by apoptosis.

## Genes
- htpG (F3K33_21280): molecular chaperone HtpG [K04079]
- F3K33_21090: Hsp20/alpha crystallin family protein [K13993]
